Pathway: Purine metabolism - Triticum dicoccoides (wild emmer wheat)
KEGG pathway tdc00230
Organism: Triticum dicoccoides (wild emmer wheat) (Eukaryotes > Plants > Monocots > Grass family)
The steps and any description are KEGG's general ones. This genome's genes are matched to them by orthology.
Class: Metabolism > Nucleotide metabolism

[De novo purine biosynthesis, PRPP + glutamine => IMP (module M00048, complete in this genome)]
1. 5-Phospho-alpha-D-ribose 1-diphosphate + L-Glutamine => 5-Phosphoribosylamine. 5-Phosphoribosylamine + Diphosphate + L-Glutamate <=> L-Glutamine + 5-Phospho-alpha-D-ribose 1-diphosphate + H2O (R01072, EC 2.4.2.14). Catalysed by amidophosphoribosyltransferase: 119345200, 119280605, 119269758.
2. 5-Phosphoribosylamine => 5'-Phosphoribosylglycinamide. ATP + 5-Phosphoribosylamine + Glycine <=> ADP + Orthophosphate + 5'-Phosphoribosylglycinamide (R04144, EC 6.3.4.13). Catalysed by phosphoribosylamine---glycine ligase: 119291781, 119287642, 119341685.
3. 5'-Phosphoribosylglycinamide => 5'-Phosphoribosyl-N-formylglycinamide. 10-Formyltetrahydrofolate + 5'-Phosphoribosylglycinamide <=> Tetrahydrofolate + 5'-Phosphoribosyl-N-formylglycinamide (R04325, EC 2.1.2.2). Catalysed by phosphoribosylglycinamide formyltransferase: 119293456, 119312710, 119331431, 119340737.
4. 5'-Phosphoribosyl-N-formylglycinamide => 2-(Formamido)-N1-(5'-phosphoribosyl)acetamidine. ATP + 5'-Phosphoribosyl-N-formylglycinamide + L-Glutamine + H2O <=> ADP + Orthophosphate + 2-(Formamido)-N1-(5'-phosphoribosyl)acetamidine + L-Glutamate (R04463, EC 6.3.5.3). Catalysed by phosphoribosylformylglycinamidine synthase: 119364126, 119349219, 119354993, 119268854, 119321209, 119288831.
5. 2-(Formamido)-N1-(5'-phosphoribosyl)acetamidine => Aminoimidazole ribotide. ATP + 2-(Formamido)-N1-(5'-phosphoribosyl)acetamidine <=> ADP + Orthophosphate + Aminoimidazole ribotide (R04208, EC 6.3.3.1). Catalysed by phosphoribosylformylglycinamidine cyclo-ligase: 119312642, 119296988, 119287597, 119305204.
6. Aminoimidazole ribotide => 5-Carboxyamino-1-(5-phospho-D-ribosyl)imidazole. Reaction R07404. No gene is listed for this step.
7. 5-Carboxyamino-1-(5-phospho-D-ribosyl)imidazole <=> 1-(5-Phospho-D-ribosyl)-5-amino-4-imidazolecarboxylate. Reaction R07405. No gene is listed for this step.
Alternative to steps 6-7: Aminoimidazole ribotide <=> 1-(5-Phospho-D-ribosyl)-5-amino-4-imidazolecarboxylate. 1-(5-Phospho-D-ribosyl)-5-amino-4-imidazolecarboxylate <=> Aminoimidazole ribotide + CO2 (R04209, EC 4.1.1.21). Catalysed by phosphoribosylaminoimidazole carboxylase: 119275372, 119267456.
8. 1-(5-Phospho-D-ribosyl)-5-amino-4-imidazolecarboxylate <=> 1-(5'-Phosphoribosyl)-5-amino-4-(N-succinocarboxamide)-imidazole. ATP + 1-(5-Phospho-D-ribosyl)-5-amino-4-imidazolecarboxylate + L-Aspartate <=> ADP + Orthophosphate + 1-(5'-Phosphoribosyl)-5-amino-4-(N-succinocarboxamide)-imidazole (R04591, EC 6.3.2.6). Catalysed by phosphoribosylaminoimidazole-succinocarboxamide synthase: 119310271, 119301889.
9. 1-(5'-Phosphoribosyl)-5-amino-4-(N-succinocarboxamide)-imidazole <=> 1-(5'-Phosphoribosyl)-5-amino-4-imidazolecarboxamide. 1-(5'-Phosphoribosyl)-5-amino-4-(N-succinocarboxamide)-imidazole <=> Fumarate + 1-(5'-Phosphoribosyl)-5-amino-4-imidazolecarboxamide (R04559, EC 4.3.2.2). Catalysed by adenylosuccinate lyase: 119285489, 119290641.
10. 1-(5'-Phosphoribosyl)-5-amino-4-imidazolecarboxamide => 1-(5'-Phosphoribosyl)-5-formamido-4-imidazolecarboxamide. 10-Formyltetrahydrofolate + 1-(5'-Phosphoribosyl)-5-amino-4-imidazolecarboxamide <=> Tetrahydrofolate + 1-(5'-Phosphoribosyl)-5-formamido-4-imidazolecarboxamide (R04560, EC 2.1.2.3). Catalysed by phosphoribosylaminoimidazolecarboxamide formyltransferase / IMP cyclohydrolase: 119347854, 119278396, 119282806, 119270288.
11. 1-(5'-Phosphoribosyl)-5-formamido-4-imidazolecarboxamide <=> IMP. IMP + H2O <=> 1-(5'-Phosphoribosyl)-5-formamido-4-imidazolecarboxamide (R01127, EC 3.5.4.10). Catalysed by phosphoribosylaminoimidazolecarboxamide formyltransferase / IMP cyclohydrolase: 119347854, 119278396, 119282806, 119270288.

[Guanine ribonucleotide biosynthesis, IMP => GDP,GTP (module M00050, complete in this genome)]
1. IMP => Xanthosine 5'-phosphate. IMP + NAD+ + H2O <=> Xanthosine 5'-phosphate + NADH + H+ (R01130, EC 1.1.1.205). Catalysed by IMP dehydrogenase: 119312034, 119303377.
2. Xanthosine 5'-phosphate => GMP. ATP + Xanthosine 5'-phosphate + Ammonia <=> AMP + Diphosphate + GMP (R01230, EC 6.3.5.2). Catalysed by GMP synthase (glutamine-hydrolysing): 119319623, 119324320, 119307245. Alternatively: ATP + Xanthosine 5'-phosphate + L-Glutamine + H2O <=> AMP + Diphosphate + GMP + L-Glutamate (R01231, EC 6.3.5.2). Catalysed by GMP synthase (glutamine-hydrolysing): 119319623, 119324320, 119307245.
3. GMP <=> GDP. ATP + GMP <=> ADP + GDP (R00332, EC 2.7.4.8). Catalysed by guanylate kinase: 119300561, 119285547, 119290669, 119307931.
4. GDP <=> GTP. ATP + GDP <=> ADP + GTP (R00330, EC 2.7.4.6). Catalysed by nucleoside-diphosphate kinase: 119275668, 119295318, 119349874, 119300254, 119286455, 119357245, 119339485, 119307855.

[Adenine ribonucleotide biosynthesis, IMP => ADP,ATP (module M00049, complete in this genome)]
1. IMP => N6-(1,2-Dicarboxyethyl)-AMP. GTP + IMP + L-Aspartate <=> GDP + Orthophosphate + N6-(1,2-Dicarboxyethyl)-AMP (R01135, EC 6.3.4.4). Catalysed by adenylosuccinate synthase: 119291591, 119292453, 119294741, 119284578, 119286970.
2. N6-(1,2-Dicarboxyethyl)-AMP => AMP. N6-(1,2-Dicarboxyethyl)-AMP <=> Fumarate + AMP (R01083, EC 4.3.2.2). Catalysed by adenylosuccinate lyase: 119285489, 119290641.
3. AMP <=> ADP. ATP + AMP <=> 2 ADP (R00127, EC 2.7.4.3). Catalysed by adenylate kinase: 119291864, 119328834, 119329870, 119329976, 119366307, 119314813, 119316764, 119302320, 119357043, 119337894, 119303976, 119338376, 119323345, 119308067, 119341998; adenylate kinase: 119314633, 119322708.
4. ADP <=> ATP. ATP + NDP <=> ADP + Nucleoside triphosphate (R00331, EC 2.7.4.6). Catalysed by nucleoside-diphosphate kinase: 119275668, 119295318, 119349874, 119300254, 119286455, 119357245, 119339485, 119307855.

[Deoxyribonucleotide biosynthesis, ADP/GDP/CDP/UDP => dATP/dGTP/dCTP/dUTP (module M00053, complete in this genome)]
1. ADP => dADP. dADP + Thioredoxin disulfide + H2O <=> Thioredoxin + ADP (R02017, EC 1.17.4.1). Catalysed by ribonucleoside-diphosphate reductase subunit M1: 119327936, 119318408, 119336372, 119323951; ribonucleoside-diphosphate reductase subunit M2: 119328482, 119336449.
2. dADP <=> dATP. ATP + dADP <=> ADP + dATP (R01137, EC 2.7.4.6). Catalysed by nucleoside-diphosphate kinase: 119275668, 119295318, 119349874, 119300254, 119286455, 119357245, 119339485, 119307855.
3. New starting compound: GDP => dGDP. dGDP + Thioredoxin disulfide + H2O <=> GDP + Thioredoxin (R02019, EC 1.17.4.1). Catalysed by ribonucleoside-diphosphate reductase subunit M1: 119327936, 119318408, 119336372, 119323951; ribonucleoside-diphosphate reductase subunit M2: 119328482, 119336449.
4. dGDP <=> dGTP. ATP + dGDP <=> ADP + dGTP (R01857, EC 2.7.4.6). Catalysed by nucleoside-diphosphate kinase: 119275668, 119295318, 119349874, 119300254, 119286455, 119357245, 119339485, 119307855.
5. New starting compound: CDP => dCDP. dCDP + Thioredoxin disulfide + H2O <=> Thioredoxin + CDP (R02024, EC 1.17.4.1). Catalysed by ribonucleoside-diphosphate reductase subunit M1: 119327936, 119318408, 119336372, 119323951; ribonucleoside-diphosphate reductase subunit M2: 119328482, 119336449.
6. dCDP => dCTP. ATP + dCDP <=> ADP + dCTP (R02326, EC 2.7.4.6). Catalysed by nucleoside-diphosphate kinase: 119275668, 119295318, 119349874, 119300254, 119286455, 119357245, 119339485, 119307855.
7. New starting compound: UDP => dUDP. dUDP + Thioredoxin disulfide + H2O <=> Thioredoxin + UDP (R02018, EC 1.17.4.1). Catalysed by ribonucleoside-diphosphate reductase subunit M1: 119327936, 119318408, 119336372, 119323951; ribonucleoside-diphosphate reductase subunit M2: 119328482, 119336449.
8. dUDP => dUTP. ATP + dUDP <=> ADP + dUTP (R02331, EC 2.7.4.6). Catalysed by nucleoside-diphosphate kinase: 119275668, 119295318, 119349874, 119300254, 119286455, 119357245, 119339485, 119307855.

[Adenine ribonucleotide degradation, AMP => Urate (module M00958, partly present)]
1. AMP => IMP. AMP + H2O <=> IMP + Ammonia (R00181, EC 3.5.4.6). Catalysed by AMP deaminase: 119276202, 119353128, 119340187, 119362227.
2. IMP => Inosine. IMP + H2O <=> Inosine + Orthophosphate (R01126, EC 3.1.3.5). Catalysed by 5'/3'-nucleotidase: 119276568, 119315373, 119268672, 119323337.
3. From the substrate of step 1: AMP => Adenosine. AMP + H2O <=> Adenosine + Orthophosphate (R00183, EC 3.1.3.5). Catalysed by 5'/3'-nucleotidase: 119276568, 119315373, 119268672, 119323337.
4. Adenosine => Inosine. Reaction R01560. No gene is listed for this step.
5. Inosine <=> Hypoxanthine. Reaction R01863. No gene is listed for this step.
6. Hypoxanthine => Xanthine. Hypoxanthine + NAD+ + H2O <=> Xanthine + NADH + H+ (R01768, EC 1.17.1.4). Catalysed by xanthine dehydrogenase/oxidase: 119337084, 119272045. Alternatively: Hypoxanthine + Oxygen + H2O <=> Xanthine + Hydrogen peroxide (R01769, EC 1.17.3.2). Catalysed by xanthine dehydrogenase/oxidase: 119337084, 119272045.
7. Xanthine => Urate. Xanthine + NAD+ + H2O <=> Urate + NADH + H+ (R02103, EC 1.17.1.4). Catalysed by xanthine dehydrogenase/oxidase: 119337084, 119272045. Alternatively: Xanthine + H2O + Oxygen <=> Urate + Hydrogen peroxide (R02107, EC 1.17.3.2). Catalysed by xanthine dehydrogenase/oxidase: 119337084, 119272045.

[Purine degradation, xanthine => urea (module M00546, partly present)]
1. Xanthine => Urate. Reaction R02103 (119337084, 119272045), as in step 7 of module M00958. Alternatively: Reaction R02107 (119337084, 119272045), as in step 7 of module M00958.
2. Urate => 5-Hydroxyisourate. Urate + Oxygen + H2O <=> 5-Hydroxyisourate + Hydrogen peroxide (R02106, EC 1.7.3.3). Catalysed by urate oxidase: 119277699, 119269687.
3. 5-Hydroxyisourate => 5-Hydroxy-2-oxo-4-ureido-2,5-dihydro-1H-imidazole-5-carboxylate. 5-Hydroxyisourate + H2O <=> 5-Hydroxy-2-oxo-4-ureido-2,5-dihydro-1H-imidazole-5-carboxylate (R06601, EC 3.5.2.17). Catalysed by 5-hydroxyisourate hydrolase / 2-oxo-4-hydroxy-4-carboxy-5-ureidoimidazoline decarboxylase: 119348719, 119350953, 119285345, 119290746.
4. 5-Hydroxy-2-oxo-4-ureido-2,5-dihydro-1H-imidazole-5-carboxylate => (S)-Allantoin. 5-Hydroxy-2-oxo-4-ureido-2,5-dihydro-1H-imidazole-5-carboxylate <=> (S)-Allantoin + CO2 (R06604, EC 4.1.1.97). Catalysed by 5-hydroxyisourate hydrolase / 2-oxo-4-hydroxy-4-carboxy-5-ureidoimidazoline decarboxylase: 119348719, 119350953, 119285345, 119290746.
5. (S)-Allantoin <=> Allantoate. Reaction R02425. No gene is listed for this step.
6. Allantoate <=> Urea. Reaction R02422. No gene is listed for this step.

[Further reactions]
GMP => Guanosine. GMP + H2O <=> Guanosine + Orthophosphate (R01227, EC 3.1.3.5). Catalysed by 5'/3'-nucleotidase: 119276568, 119315373, 119268672, 119323337.
D-Ribose 5-phosphate => 5-Phospho-alpha-D-ribose 1-diphosphate. ATP + D-Ribose 5-phosphate <=> AMP + 5-Phospho-alpha-D-ribose 1-diphosphate (R01049, EC 2.7.6.1). Catalysed by ribose-phosphate pyrophosphokinase: 119292271, 119314946, 119330069, 119320222, 119337527, 119304340.
1-(5'-Phosphoribosyl)-5-amino-4-imidazolecarboxamide <=> 5-Amino-4-imidazolecarboxyamide. 1-(5'-Phosphoribosyl)-5-amino-4-imidazolecarboxamide + Diphosphate <=> 5-Amino-4-imidazolecarboxyamide + 5-Phospho-alpha-D-ribose 1-diphosphate (R04378, EC 2.4.2.7). Catalysed by adenine phosphoribosyltransferase: 119364827, 119299451, 119317107, 119357992, 119323383, 119307596.
Hypoxanthine => IMP. IMP + Diphosphate <=> Hypoxanthine + 5-Phospho-alpha-D-ribose 1-diphosphate (R01132, EC 2.4.2.8). Catalysed by hypoxanthine phosphoribosyltransferase: 119328838, 119365175.
dAMP <=> dADP. ATP + dAMP <=> ADP + dADP (R01547, EC 2.7.4.3). Catalysed by adenylate kinase: 119291864, 119328834, 119329870, 119329976, 119366307, 119314813, 119316764, 119302320, 119357043, 119337894, 119303976, 119338376, 119323345, 119308067, 119341998; adenylate kinase: 119314633, 119322708.
dAMP <=> Deoxyadenosine. dAMP + H2O <=> Deoxyadenosine + Orthophosphate (R02088, EC 3.1.3.5, 3.1.3.89). Catalysed by 5'/3'-nucleotidase: 119276568, 119315373, 119268672, 119323337; 5'-deoxynucleotidase: 119276367, 119316288, 119268477, 119323540.
Adenine => 8-Hydroxyadenine. Adenine + NAD+ + H2O <=> 8-Hydroxyadenine + NADH + H+ (R12987, EC 1.17.1.4). Catalysed by xanthine dehydrogenase/oxidase: 119337084, 119272045.
8-Hydroxyadenine => 2,8-Dihydroxyadenine. 8-Hydroxyadenine + NAD+ + H2O <=> 2,8-Dihydroxyadenine + NADH + H+ (R12988, EC 1.17.1.4). Catalysed by xanthine dehydrogenase/oxidase: 119337084, 119272045.
8-Hydroxyadenine => 2,8-Dihydroxyadenine. 8-Hydroxyadenine + H2O + Oxygen <=> 2,8-Dihydroxyadenine + Hydrogen peroxide (R12990, EC 1.17.3.2). Catalysed by xanthine dehydrogenase/oxidase: 119337084, 119272045.
Adenine => 8-Hydroxyadenine. Adenine + H2O + Oxygen <=> 8-Hydroxyadenine + Hydrogen peroxide (R12989, EC 1.17.3.2). Catalysed by xanthine dehydrogenase/oxidase: 119337084, 119272045.
AMP <=> Adenine. AMP + Diphosphate <=> Adenine + 5-Phospho-alpha-D-ribose 1-diphosphate (R00190, EC 2.4.2.7). Catalysed by adenine phosphoribosyltransferase: 119364827, 119299451, 119317107, 119357992, 119323383, 119307596.
Adenosine <=> AMP. ATP + Adenosine <=> ADP + AMP (R00185, EC 2.7.1.20). Catalysed by adenosine kinase: 119317175, 119324822.
Xanthine => Xanthosine 5'-phosphate. Xanthosine 5'-phosphate + Diphosphate <=> Xanthine + 5-Phospho-alpha-D-ribose 1-diphosphate (R02142, EC 2.4.2.8). Catalysed by hypoxanthine phosphoribosyltransferase: 119328838, 119365175.
Xanthosine 5'-phosphate => Xanthosine. Xanthosine 5'-phosphate + H2O <=> Xanthosine + Orthophosphate (R02719, EC 3.1.3.5). Catalysed by 5'/3'-nucleotidase: 119276568, 119315373, 119268672, 119323337.
Allantoate => (S)-Ureidoglycine. Allantoate + H2O <=> (S)-Ureidoglycine + Ammonia + CO2 (R02423, EC 3.5.3.9). Catalysed by allantoate deiminase: 119329421, 119337128.
(S)-Ureidoglycine => (S)-Ureidoglycolate. (S)-Ureidoglycine + H2O <=> (S)-Ureidoglycolate + Ammonia (R05554, EC 3.5.3.26). Catalysed by (S)-ureidoglycine aminohydrolase: 119354617, 119360871.
(S)-Ureidoglycolate <=> Ammonia + CO2 + Glyoxylate. (S)-Ureidoglycolate + H2O <=> Glyoxylate + 2 Ammonia + CO2 (R00469, EC 3.5.1.116). Catalysed by ureidoglycolate amidohydrolase: 119299328, 119307523.
Urea => HCO3- + Ammonia. Urea + 2 H2O <=> HCO3- + 2 Ammonia (R13420, EC 3.5.1.5). Catalysed by urease: 119312556, 119303854.
ADP => AMP. ADP + H2O <=> AMP + Orthophosphate (R00122, EC 3.6.1.5). Catalysed by apyrase: 119315112, 119336348, 119323185; apyrase: 119328027, 119292160, 119294307, 119366809, 119296272, 119352725, 119353246, 119298558, 119333632, 119335237, 119285580, 119338413, 119304250, 119304351, 119361740, 119362367.
ATP => ADP. ATP + H2O <=> ADP + Orthophosphate (R00086, EC 3.6.1.15, 3.6.1.5). Catalysed by apyrase: 119315112, 119336348, 119323185; nucleoside-triphosphatase: 119291868; apyrase: 119328027, 119292160, 119294307, 119366809, 119296272, 119352725, 119353246, 119298558, 119333632, 119335237, 119285580, 119338413, 119304250, 119304351, 119361740, 119362367.
ATP => AMP. ATP + H2O <=> AMP + Diphosphate (R00087, EC 3.6.1.9). Catalysed by ectonucleotide pyrophosphatase/phosphodiesterase family member 1/3: 119275037.
Guanine => GMP. GMP + Diphosphate <=> Guanine + 5-Phospho-alpha-D-ribose 1-diphosphate (R01229, EC 2.4.2.8). Catalysed by hypoxanthine phosphoribosyltransferase: 119328838, 119365175.
GDP => GMP. GDP + H2O <=> GMP + Orthophosphate (R00328, EC 3.6.1.5). Catalysed by apyrase: 119315112, 119336348, 119323185; apyrase: 119328027, 119292160, 119294307, 119366809, 119296272, 119352725, 119353246, 119298558, 119333632, 119335237, 119285580, 119338413, 119304250, 119304351, 119361740, 119362367.
dGTP => dGMP. dGTP + H2O <=> dGMP + Diphosphate (R01855, EC 3.6.1.-). Catalysed by XTP/dITP diphosphohydrolase: 119332362, 119268072.
dGMP <=> Deoxyguanosine. dGMP + H2O <=> Deoxyguanosine + Orthophosphate (R01968, EC 3.1.3.5, 3.1.3.89). Catalysed by 5'/3'-nucleotidase: 119276568, 119315373, 119268672, 119323337; 5'-deoxynucleotidase: 119276367, 119316288, 119268477, 119323540.
dGMP <=> dGDP. ATP + dGMP <=> ADP + dGDP (R02090, EC 2.7.4.8). Catalysed by guanylate kinase: 119300561, 119285547, 119290669, 119307931.
N6-Succino-2-amino-2'-deoxyadenylate => dZMP. N6-Succino-2-amino-2'-deoxyadenylate <=> dZMP + Fumarate (R12851, EC 4.3.2.2). Catalysed by adenylosuccinate lyase: 119285489, 119290641.
dZMP => dZDP. dZMP + ATP <=> dZDP + ADP (R12852, EC 2.7.4.8). Catalysed by guanylate kinase: 119300561, 119285547, 119290669, 119307931.
dZDP => dZTP. dZDP + ATP <=> dZTP + ADP (R12853, EC 2.7.4.6). Catalysed by nucleoside-diphosphate kinase: 119275668, 119295318, 119349874, 119300254, 119286455, 119357245, 119339485, 119307855.
GTP => GDP. GTP + H2O <=> GDP + Orthophosphate (R00335, EC 3.6.1.5). Catalysed by apyrase: 119315112, 119336348, 119323185; apyrase: 119328027, 119292160, 119294307, 119366809, 119296272, 119352725, 119353246, 119298558, 119333632, 119335237, 119285580, 119338413, 119304250, 119304351, 119361740, 119362367.
GTP => GMP. GTP + H2O <=> GMP + Diphosphate (R00426, EC 3.6.1.9). Catalysed by ectonucleotide pyrophosphatase/phosphodiesterase family member 1/3: 119275037.
GTP => Guanosine 3'-diphosphate 5'-triphosphate. ATP + GTP <=> AMP + Guanosine 3'-diphosphate 5'-triphosphate (R00429, EC 2.7.6.5). Catalysed by GTP pyrophosphokinase: 119309420, 119327703, 119292681, 119366656, 119353818, 119301559, RSH1 (119285666), 119363005.
P1,P3-Bis(5'-adenosyl) triphosphate => ADP. P1,P3-Bis(5'-adenosyl) triphosphate + H2O <=> ADP + AMP (R00187, EC 3.6.1.29). Catalysed by bis(5'-adenosyl)-triphosphatase: 119295523, 119300927, 119286249, 119308446.
ITP => IDP. ITP + H2O <=> IDP + Orthophosphate (R00719, EC 3.6.1.5). Catalysed by apyrase: 119315112, 119336348, 119323185; apyrase: 119328027, 119292160, 119294307, 119366809, 119296272, 119352725, 119353246, 119298558, 119333632, 119335237, 119285580, 119338413, 119304250, 119304351, 119361740, 119362367.
IDP <=> ITP. ATP + IDP <=> ADP + ITP (R00722, EC 2.7.4.6). Catalysed by nucleoside-diphosphate kinase: 119275668, 119295318, 119349874, 119300254, 119286455, 119357245, 119339485, 119307855.
ITP => IMP. ITP + H2O <=> IMP + Diphosphate (R00720, EC 3.6.1.66). Catalysed by XTP/dITP diphosphohydrolase: 119332362, 119268072.
IDP => IMP. IDP + H2O <=> IMP + Orthophosphate (R00961, EC 3.6.1.5). Catalysed by apyrase: 119315112, 119336348, 119323185; apyrase: 119328027, 119292160, 119294307, 119366809, 119296272, 119352725, 119353246, 119298558, 119333632, 119335237, 119285580, 119338413, 119304250, 119304351, 119361740, 119362367.
ADP-ribose => D-Ribose 5-phosphate. ADP-ribose + H2O <=> AMP + D-Ribose 5-phosphate (R01054, EC 3.6.1.13, 3.6.1.53). Catalysed by manganese-dependent ADP-ribose/CDP-alcohol diphosphatase: 119311650, 119311651, 119330944, 119302974, 119302975, 119340739; ADP-ribose/FAD diphosphatase: 119311529, 119302839; ADP-ribose/NAD+ diphosphatase: 119337559, 119329212.
ADP-ribose => alpha-D-Ribose 1-phosphate. ADP-ribose + H2O <=> alpha-D-Ribose 1-phosphate + AMP (R01885, EC 3.6.1.21). Catalysed by ADP-sugar diphosphatase: 119330761, 119287997.
alpha-D-Ribose 1-phosphate <=> D-Ribose 5-phosphate (R01057, EC 5.4.2.2). Catalysed by phosphoglucomutase: 119294822, 119286888.
XTP => Xanthosine 5'-phosphate. XTP + H2O <=> Xanthosine 5'-phosphate + Diphosphate (R02720, EC 3.6.1.66). Catalysed by XTP/dITP diphosphohydrolase: 119332362, 119268072.
dIDP <=> dITP. ATP + dIDP <=> ADP + dITP (R03530, EC 2.7.4.6). Catalysed by nucleoside-diphosphate kinase: 119275668, 119295318, 119349874, 119300254, 119286455, 119357245, 119339485, 119307855.
dITP => 2'-Deoxyinosine 5'-phosphate. dITP + H2O <=> 2'-Deoxyinosine 5'-phosphate + Diphosphate (R03531, EC 3.6.1.66). Catalysed by XTP/dITP diphosphohydrolase: 119332362, 119268072.
3'-AMP => Adenosine. 3'-AMP + H2O <=> Adenosine + Orthophosphate (R01562, EC 3.1.3.6). Catalysed by 5'/3'-nucleotidase: 119276568, 119315373, 119268672, 119323337.
Guanosine 3'-phosphate => Guanosine. Guanosine 3'-phosphate + H2O <=> Guanosine + Orthophosphate (R02148, EC 3.1.3.6). Catalysed by 5'/3'-nucleotidase: 119276568, 119315373, 119268672, 119323337.
Sulfate => Adenylyl sulfate. ATP + Sulfate <=> Diphosphate + Adenylyl sulfate (R00529, EC 2.7.7.4). Catalysed by 3'-phosphoadenosine 5'-phosphosulfate synthase: 119311775, 119352800, 119303098, 119361844.
Adenylyl sulfate => 3'-Phosphoadenylyl sulfate. ATP + Adenylyl sulfate <=> ADP + 3'-Phosphoadenylyl sulfate (R00509, EC 2.7.1.25). Catalysed by adenylylsulfate kinase: 119279285, 119279287, 119353946, 119284826, 119271136, 119363238, 119291323; 3'-phosphoadenosine 5'-phosphosulfate synthase: 119311775, 119352800, 119303098, 119361844.

[Compounds on the reference map, across all species]
ATP; ADP; CO2; Ammonia; AMP; GDP; Glycine; DNA; GTP; RNA; Glyoxylate; 3'-Phosphoadenylyl sulfate; Adenosine 3',5'-bisphosphate; Sulfate; L-Glutamine; ITP; Urea; IDP; D-Ribose 5-phosphate; 5-Phospho-alpha-D-ribose 1-diphosphate; IMP; dATP; GMP; Adenine; Carbamoyl phosphate; dADP; Oxalate; Adenosine; Adenylyl sulfate; Guanine; Hypoxanthine; dGTP; HCO3-; Inosine; ADP-ribose; Deoxyguanosine; dAMP; dGDP; dGMP; Urate; Xanthine; Guanosine; Allantoate; Deoxyadenosine; 3',5'-Cyclic AMP; (S)-Ureidoglycolate; alpha-D-Ribose 1-phosphate; Xanthosine 5'-phosphate; XTP; Oxalureate; 3',5'-Cyclic GMP; Guanosine 3',5'-bis(diphosphate); P1,P4-Bis(5'-adenosyl)tetraphosphate; P1,P4-Bis(5'-guanosyl) tetraphosphate; dIDP; dITP; 3'-AMP; Oxamate; Xanthosine; (S)-Ureidoglycine; (R)(-)-Allantoin; (S)-Allantoin; 2',3'-Cyclic AMP; N-Formiminoglycine; 5-Phosphoribosylamine; Aminoimidazole ribotide; Adenosine tetraphosphate; Inosine 5'-tetraphosphate; N6-(1,2-Dicarboxyethyl)-AMP; 5'-Phosphoribosylglycinamide; 5-Amino-4-imidazolecarboxyamide; 5'-Phosphoribosyl-N-formylglycinamide; P1,P4-Bis(5'-xanthosyl) tetraphosphate; Guanosine 3'-diphosphate 5'-triphosphate; 2-(Formamido)-N1-(5'-phosphoribosyl)acetamidine; 1-(5'-Phosphoribosyl)-5-amino-4-imidazolecarboxamide; 1-(5'-Phosphoribosyl)-5-formamido-4-imidazolecarboxamide; 1-(5-Phospho-D-ribosyl)-5-amino-4-imidazolecarboxylate; 1-(5'-Phosphoribosyl)-5-amino-4-(N-succinocarboxamide)-imidazole; 5-Aminoimidazole; Deoxyinosine; Urate-3-ribonucleoside; 5-Ureido-4-imidazole carboxylate; 5-Amino-4-imidazole carboxylate; Acetyl adenylate; Guanosine 3'-phosphate; 2',3'-Cyclic GMP; Imidazolone; 2'-Deoxyinosine 5'-phosphate; P1,P3-Bis(5'-adenosyl) triphosphate; 5'-Benzoylphosphoadenosine; 5'-Butyrylphosphoinosine; 5-Hydroxyisourate; 5-Hydroxy-2-oxo-4-ureido-2,5-dihydro-1H-imidazole-5-carboxylate; 5-Carboxyamino-1-(5-phospho-D-ribosyl)imidazole; N6-Succino-2-amino-2'-deoxyadenylate; dZMP; dZDP; dZTP; 8-Hydroxyadenine; 2,8-Dihydroxyadenine

[Modules complete in this genome]
De novo purine biosynthesis, PRPP + glutamine => IMP (M00048)
Adenine ribonucleotide biosynthesis, IMP => ADP,ATP (M00049)
Guanine ribonucleotide biosynthesis, IMP => GDP,GTP (M00050)
Deoxyribonucleotide biosynthesis, ADP/GDP/CDP/UDP => dATP/dGTP/dCTP/dUTP (M00053)
PRPP biosynthesis, ribose-5P => PRPP (M00005)

[Related pathways]
Pentose phosphate pathway; Arginine biosynthesis; Alanine, aspartate and glutamate metabolism; Glycine, serine and threonine metabolism; Histidine metabolism; Glyoxylate and dicarboxylate metabolism; Thiamine metabolism; Riboflavin metabolism; Folate biosynthesis
